EMBL GEMs Chitinilyticum aquatile DSM 21506: Reactions with no subsystem
Organism: Chitinilyticum aquatile DSM 21506
10 reactions and 10 genes.

reaction | equation | compartment | EC | gene rule | PMID
L-alanine dehydrogenase | H+ + Nicotinamide adenine dinucleotide - reduced + Ammonium + Pyruvate -> L-Alanine + H2O + Nicotinamide adenine dinucleotide | cytosol | 1.4.1.1 | WP_028451918.1 | -
Biomass reaction | 0.000215957 10-Formyltetrahydrofolate + 0.497466 L-Alanine + 0.000215957 S-Adenosyl-L-methionine + 0.286451 L-Arginine + 0.233442 L-Asparagine + 0.233442 L-Aspartate + 52.4155 ATP + 0.00504062 Calcium + 0.00504062 Chloride + 0.000557809 Coenzyme A + 9.68419e-05 Co2+ + 0.129292 CTP + 0.000686609 Cu2+ + 0.0886878 L-Cysteine + 0.0253397 DATP + 0.0261638 DCTP + 0.0261638 DGTP + 0.0253397 DTTP + 0.000215957 Flavin adenine dinucleotide oxidized + 0.00650293 Fe2+ + 0.00756142 Fe3+ + 0.254849 L-Glutamine + 0.254849 L-Glutamate + 0.59329 Glycine + 0.208303 GTP + 47.0666 H2O + 0.0917461 L-Histidine + 0.281354 L-Isoleucine + 0.189029 Potassium + 0.436303 L-Leucine + 0.332324 L-Lysine + 0.148832 L-Methionine + 0.00840103 Magnesium + 0.000215957 5,10-Methylenetetrahydrofolate + 0.000669178 Mn2+ + 9.68419e-05 Menaquinol 8 + 0.00177318 Nicotinamide adenine dinucleotide + 0.000432883 Nicotinamide adenine dinucleotide phosphate + 0.179414 L-Phenylalanine + 0.214074 L-Proline + 0.000215957 Pyridoxal 5'-phosphate + 0.000215957 Riboflavin + 0.208977 L-Serine + 0.004201 Sulfate + 0.000215957 5,6,7,8-Tetrahydrofolate + 0.000215957 Thiamine diphosphate + 0.245675 L-Threonine + 0.0550478 L-Tryptophan + 0.133541 L-Tyrosine + 0.0968419 Undecaprenyl-diphospho-N-acetylmuramoyl-(N-acetylglucosamine)-L-ala-D-glu-meso-2,6-diaminopimeloyl-D-ala-D-ala + 0.139553 UTP + 0.409798 L-Valine + 0.000330231 Zinc -> 52.2462 ADP + 52.2462 H+ + 52.242 Phosphate + 0.749462 Diphosphate | cytosol | - | - | -
Alcohol dehydrogenase (propanol) | Nicotinamide adenine dinucleotide + 1-Propanol <-> H+ + Nicotinamide adenine dinucleotide - reduced + Propanal | cytosol | 1.1.1.202 | WP_028453389.1 | -
CYSS2 | O-Acetyl-L-serine + Thiosulfate -> Acetate + S-Sulfo-L-cysteine | cytosol | 2.5.1.47 | WP_028452003.1 | -
NAD(P)H-flavin oxidoreductase | Reduced FMN + Nicotinamide adenine dinucleotide phosphate -> FMN + H+ + Nicotinamide adenine dinucleotide phosphate - reduced | cytosol | 1.5.1.39 | WP_028451703.1 | -
Glutaredoxin reductase | Glutaredoxin (oxidized) + 2 Reduced glutathione -> Glutaredoxin (reduced) + Oxidized glutathione | cytosol | 1.8.4.2 | WP_028451779.1 or WP_028452807.1 | -
Phosphoglycerate kinase | 3-Phospho-D-glyceroyl phosphate + ADP <-> 3-Phospho-D-glycerate + ATP | cytosol | - | WP_028451076.1 | -
Phosphoglycerate mutase | 3-Phospho-D-glycerate <-> D-Glycerate 2-phosphate | cytosol | 5.4.2.12 | WP_028451086.1 | -
PPGKr | D-Glucose 6-phosphate + H2O -> D-Glucose + Phosphate | cytosol | 3.1.3.9 | WP_034639604.1 | -
Succinyldiaminopimelate transaminase | L-Glutamate + N-Succinyl-2-L-amino-6-oxoheptanedioate -> 2-Oxoglutarate + N-Succinyl-LL-2,6-diaminoheptanedioate | cytosol | 2.6.1.17 | WP_028451730.1 | -